A KEGG organism pathway
Organism: Staphylococcus carnosus subsp. carnosus (Prokaryotes > Bacteria > Bacilli > Staphylococcus)
Derived from the reference map by orthology, which does not show that the pathway is active here.

Reaction sequence 1:
1) Carbamoyl phosphate + L-Ornithine => L-Citrulline. Carbamoyl phosphate + L-Ornithine <=> Orthophosphate + L-Citrulline (R01398, EC 2.1.3.3). Catalysed by ornithine carbamoyltransferase: argF (SCA_0022), argF (SCA_2257), argF (SCA_2251).
2) L-Citrulline + L-Aspartate => N-(L-Arginino)succinate. ATP + L-Citrulline + L-Aspartate <=> AMP + Diphosphate + N-(L-Arginino)succinate (R01954, EC 6.3.4.5). Catalysed by argininosuccinate synthase: argG (SCA_0569).
3) N-(L-Arginino)succinate => L-Arginine + Fumarate. N-(L-Arginino)succinate <=> Fumarate + L-Arginine (R01086, EC 4.3.2.1). Catalysed by argininosuccinate lyase: argH (SCA_0568).

Reaction sequence 2 (genes listed for only part of it):
1) Ammonia => L-Glutamine. ATP + L-Glutamate + Ammonia <=> ADP + Orthophosphate + L-Glutamine (R00253, EC 6.3.1.2). Catalysed by glutamine synthetase: glnA (SCA_0957), SCA_2364.
2) L-Glutamine => Carbamoyl phosphate. 2 ATP + L-Glutamine + HCO3- + H2O <=> 2 ADP + Orthophosphate + L-Glutamate + Carbamoyl phosphate (R00575, EC 6.3.5.5). Catalysed by carbamoyl-phosphate synthase large subunit: pyrAB (SCA_0817); carbamoyl-phosphate synthase small subunit: pyrAA (SCA_0816).
3) Carbamoyl phosphate => L-Citrulline. Reaction R01398 (argF), as in step 1 of reaction sequence 1.
4) L-Citrulline => N-(L-Arginino)succinate. Reaction R01954 (argG), as in step 2 of reaction sequence 1.
5) N-(L-Arginino)succinate => L-Arginine. Reaction R01086 (argH), as in step 3 of reaction sequence 1.
6) L-Arginine => CO2 + Ammonia. Reaction R13308. No gene is listed for this step.

Further reactions:
  L-Glutamate <=> Ammonia. L-Glutamate + NAD+ + H2O <=> 2-Oxoglutarate + Ammonia + NADH + H+ (R00243, EC 1.4.1.2). Catalysed by glutamate dehydrogenase: gudB (SCA_0566).
  Ammonia <=> Carbamoyl phosphate. ATP + Ammonia + HCO3- <=> ADP + Carbamoyl phosphate + H2O (R00150, EC 2.7.2.2). Catalysed by carbamate kinase: arcC (SCA_2252), arcC (SCA_2049), arcC (SCA_2256).
  L-Arginine <=> L-Citrulline. L-Arginine + H2O <=> L-Citrulline + Ammonia (R00552, EC 3.5.3.6). Catalysed by arginine deiminase: arcA (SCA_2085), arcA (SCA_2086).
  L-Arginine <=> L-Citrulline. 2 L-Arginine + 3 Reduced flavodoxin + 4 Oxygen <=> 2 L-Citrulline + 2 Nitric oxide + 3 Oxidized flavodoxin + 4 H2O (R11711, EC 1.14.14.47). Catalysed by nitric-oxide synthase, bacterial: nos (SCA_1487).
  L-Glutamine => Ammonia. L-Glutamine + H2O <=> L-Glutamate + Ammonia (R00256, EC 3.5.1.2, 6.3.5.5). Catalysed by carbamoyl-phosphate synthase large subunit: pyrAB; carbamoyl-phosphate synthase small subunit: pyrAA; phosphoribosylformylglycinamidine synthase subunit PurQ / glutaminase: purQ (SCA_0690).
  Urea => Ammonia + HCO3-. Urea + 2 H2O <=> HCO3- + 2 Ammonia (R13420, EC 3.5.1.5). Catalysed by urease subunit alpha: ureC (SCA_1782); urease subunit beta: ureB (SCA_1781); urease subunit gamma: ureA (SCA_1780).

This pathway is Arginine biosynthesis - Staphylococcus carnosus subsp. carnosus.
KEGG pathway sca00220
Class: Metabolism > Amino acid metabolism

Modules complete in this genome:
  Arginine biosynthesis, ornithine => arginine (M00844)
